FMN biosynthesis in Actinomyces respiraculi

Class: Cofactor biosynthesis. Proteins placed by automatic annotation (unreviewed entries).

Sub-pathway: FMN from riboflavin (ATP route)
Step 1 of 1: riboflavin kinase (EC 2.7.1.26); FAD synthase (EC 2.7.7.2). Genes: ID810_04905 (A0A7T0PWC6)
  riboflavin + ATP = FMN + ADP + H(+) [RHEA:14357]
  FMN + ATP + H(+) = FAD + diphosphate [RHEA:17237]
